# Porphyrin metabolism - Microbacterium suwonense
KEGG pathway msuw00860
Organism: Microbacterium suwonense (Prokaryotes > Bacteria > Actinomycetota > Microbacterium)
Genes are placed on KEGG's reference pathway by orthology. The organism may not use every step.
Class: Metabolism > Metabolism of cofactors and vitamins

Heme biosynthesis, plants and bacteria, glutamate => heme (module M00121, partly present)
Step 1: L-Glutamate => L-Glutamyl-tRNA(Glu). tRNA(Glu) + L-Glutamate + ATP <=> L-Glutamyl-tRNA(Glu) + Diphosphate + AMP (R05578, EC 6.1.1.17). Catalysed by glutamyl-tRNA synthetase: gltX (GCM10025863_11130).
Step 2: L-Glutamyl-tRNA(Glu) => (S)-4-Amino-5-oxopentanoate. L-Glutamyl-tRNA(Glu) + NADPH + H+ <=> (S)-4-Amino-5-oxopentanoate + tRNA(Glu) + NADP+ (R04109, EC 1.2.1.70). Catalysed by glutamyl-tRNA reductase: hemA (GCM10025863_28560).
Step 3: (S)-4-Amino-5-oxopentanoate => 5-Aminolevulinate. 5-Aminolevulinate <=> (S)-4-Amino-5-oxopentanoate (R02272, EC 5.4.3.8). Catalysed by glutamate-1-semialdehyde 2,1-aminomutase: hemL (GCM10025863_28660).
Step 4: 5-Aminolevulinate => Porphobilinogen. 2 5-Aminolevulinate <=> Porphobilinogen + 2 H2O (R00036, EC 4.2.1.24). Catalysed by porphobilinogen synthase: GCM10025863_28650.
Step 5: Porphobilinogen => Hydroxymethylbilane. 4 Porphobilinogen + H2O <=> Hydroxymethylbilane + 4 Ammonia (R00084, EC 2.5.1.61). Catalysed by hydroxymethylbilane synthase: GCM10025863_28630.
Step 6: Hydroxymethylbilane => Uroporphyrinogen III. Hydroxymethylbilane <=> Uroporphyrinogen III + H2O (R03165, EC 4.2.1.75). Catalysed by uroporphyrinogen-III synthase: GCM10025863_28640.
Step 7: Uroporphyrinogen III => Coproporphyrinogen III. Uroporphyrinogen III <=> Coproporphyrinogen III + 4 CO2 (R03197, EC 4.1.1.37). Catalysed by uroporphyrinogen decarboxylase: hemE (GCM10025863_28570).
Step 8: Coproporphyrinogen III => Protoporphyrinogen IX. Reaction R03220 or R06895. No gene is listed for this step.
Step 9: Protoporphyrinogen IX => Protoporphyrin. Protoporphyrinogen IX + 3 Oxygen <=> Protoporphyrin + 3 Hydrogen peroxide (R03222, EC 1.3.3.4). Catalysed by protoporphyrinogen/coproporphyrinogen III oxidase: GCM10025863_28580.
Step 10: Protoporphyrin => Heme. Protoporphyrin + Fe2+ <=> Heme + 2 H+ (R00310, EC 4.98.1.1). Catalysed by protoporphyrin/coproporphyrin ferrochelatase: hemH (GCM10025863_07470).

Heme biosynthesis, bacteria, glutamyl-tRNA => coproporphyrin III => heme (module M00926, partly present)
Step 1: L-Glutamyl-tRNA(Glu) => (S)-4-Amino-5-oxopentanoate. Reaction R04109 (hemA), as in step 2 of module M00121.
Step 2: (S)-4-Amino-5-oxopentanoate => 5-Aminolevulinate. Reaction R02272 (hemL), as in step 3 of module M00121.
Step 3: 5-Aminolevulinate => Porphobilinogen. Reaction R00036 (GCM10025863_28650), as in step 4 of module M00121.
Step 4: Porphobilinogen => Hydroxymethylbilane. Reaction R00084 (GCM10025863_28630), as in step 5 of module M00121.
Step 5: Hydroxymethylbilane => Uroporphyrinogen III. Reaction R03165 (GCM10025863_28640), as in step 6 of module M00121.
Step 6: Uroporphyrinogen III => Coproporphyrinogen III. Reaction R03197 (hemE), as in step 7 of module M00121.
Step 7: Coproporphyrinogen III => Coproporphyrin III. Coproporphyrinogen III + 3 Oxygen <=> Coproporphyrin III + 3 Hydrogen peroxide (R04178, EC 1.3.3.15). Catalysed by protoporphyrinogen/coproporphyrinogen III oxidase: GCM10025863_28580.
Step 8: Coproporphyrin III => Fe-coproporphyrin III. Fe-coproporphyrin III + 2 H+ <=> Coproporphyrin III + Fe2+ (R11329, EC 4.99.1.9). Catalysed by protoporphyrin/coproporphyrin ferrochelatase: hemH.
Step 9: Fe-coproporphyrin III => Heme. Reaction R11522. No gene is listed for this step.

Further reactions
Uroporphyrinogen I => Coproporphyrinogen I. Uroporphyrinogen I <=> Coproporphyrinogen I + 4 CO2 (R04972, EC 4.1.1.37). Catalysed by uroporphyrinogen decarboxylase: hemE.
Heme => Heme O. Heme + H2O + trans,trans-Farnesyl diphosphate <=> Heme O + Diphosphate (R07411, EC 2.5.1.141). Catalysed by heme o synthase: ctaB (GCM10025863_07010).
Heme O => Heme A. Heme O + H2O + 2 Acceptor <=> Heme A + 2 Reduced acceptor (R07412, EC 1.17.99.9). Catalysed by heme a synthase: GCM10025863_07020.
Heme => Biliverdin + Fe2+. Heme + 6 Reduced ferredoxin + 3 Oxygen + 6 H+ <=> Biliverdin + Fe2+ + CO + 6 Oxidized ferredoxin + 3 H2O (R11579, EC 1.14.15.20). Catalysed by heme oxygenase (biliverdin-producing, ferredoxin): GCM10025863_17240.
